Organism: Candidatus Enterococcus testudinis. Proteins placed by automatic annotation (unreviewed entries).

Sub-pathway: (4-hydroxyphenyl)pyruvate from prephenate (NAD(+) route)
Step 1 of 1: prephenate dehydrogenase (EC 1.3.1.12). Genes: A5886_001525 (A0A242A5Y5)
  prephenate + NAD(+) = 3-(4-hydroxyphenyl)pyruvate + CO2 + NADH [RHEA:13869]

Pathway: L-tyrosine biosynthesis (amino-acid biosynthesis) in Candidatus Enterococcus testudinis.
